One subsystem of EMBL GEMs Pseudoalteromonas rubra SCSIO 6842, a genome-scale metabolic model of Pseudoalteromonas rubra SCSIO 6842: 12 reactions and 7 genes.
The model file names no subsystems; reactions are grouped by the subsystem or pathway that their identifiers have in BiGG, VMH, KEGG or MetaCyc, so a group may be only a fragment of its pathway.

- H2O + Two linked disacharide pentapeptide and tripeptide murein units (uncrosslinked, middle of chain) → D-Alanine + Two linked disacharide tetrapeptide and tripeptide murein units (uncrosslinked, middle of chain) in the periplasm. Murein D,D-carboxypeptidase (murein5p3p) (periplasm) (EC 3.4.16.4), encoded by PRUB_RS16940 [WP_040644641_1].
- H2O + Two linked disacharide tetrapeptide and tripeptide murein units (uncrosslinked, middle of chain) → D-Alanine + Two linked disacharide tripeptide murein units (uncrosslinked, middle of chain) in the periplasm. Murein L,D-carboxypeptidase (murein4p3p) (periplasm) (EC 3.4.17.13), no gene assigned.
- 2 Undecaprenyl-diphospho-N-acetylmuramoyl-(N-acetylglucosamine)-L-ala-D-glu-meso-2,6-diaminopimeloyl-D-ala-D-ala [cytosol] → 2 H+ [cytosol] + 2 Undecaprenyl diphosphate [cytosol] + Two linked disacharide pentapeptide murein units (uncrosslinked, middle of chain) [periplasm]. Murein polymerizing transglycosylase, encoded by WP_058796912.1 or WP_058797317.1 or WP_058797933.1 or (WP_058796912.1 and WP_082669065.1) or (WP_058797317.1 and WP_082669065.1) or (WP_058797933.1 and WP_082669065.1).
- Two linked disacharide pentapeptide murein units (uncrosslinked, middle of chain) → D-Alanine + Two disacharide linked murein units, pentapeptide crosslinked tetrapeptide (A2pm->D-ala) (middle of chain) in the periplasm. Murein crosslinking transpeptidase 1A:(A2pm->D-ala) (periplasm), encoded by WP_058796030.1 or WP_058796501.1 or WP_058796912.1 or WP_058797317.1.
- H2O + Two disacharide linked murein units, pentapeptide crosslinked tetrapeptide (A2pm->D-ala) (middle of chain) → D-Alanine + Two disacharide linked murein units, tetrapeptide corsslinked tetrapeptide (A2pm->D-ala) (middle of chain) in the periplasm. Murein D,D-carboxypeptidase (murein5px4p) (periplasm) (EC 3.4.16.4), encoded by PRUB_RS16940 [WP_040644641_1].
- Two linked disacharide pentapeptide murein units (uncrosslinked, middle of chain) → D-Alanyl-D-alanine + Two disacharide linked murein units, pentapeptide corsslinked tripeptide (A2pm->A2pm) (middle of chain) in the periplasm. Murein crosslinking transpeptidase 1B:(A2pm->A2pm) (periplasm), encoded by WP_058796912.1 or WP_058797317.1.
- H2O + Two linked disacharide pentapeptide murein units (uncrosslinked, middle of chain) → D-Alanine + Two linked disacharide pentapeptide and tetrapeptide murein units (uncrosslinked, middle of chain) in the periplasm. Murein D,D-carboxypeptidase (murein5p5p) (periplasm) (EC 3.4.16.4), encoded by PRUB_RS16940 [WP_040644641_1].
- H2O + Two linked disacharide pentapeptide and tetrapeptide murein units (uncrosslinked, middle of chain) → D-Alanine + Two linked disacharide tetrapeptide murein units (uncrosslinked, middle of chain) in the periplasm. Murein D,D-carboxypeptidase (murein5p4p) (periplasm) (EC 3.4.16.4), encoded by PRUB_RS16940 [WP_040644641_1].
- H2O + Two linked disacharide tetrapeptide murein units (uncrosslinked, middle of chain) → D-Alanine + Two linked disacharide tetrapeptide and tripeptide murein units (uncrosslinked, middle of chain) in the periplasm. Murein L,D-carboxypeptidase (murein4p4p) (periplasm) (EC 3.4.17.13), no gene assigned.
- Undecaprenyl-diphospho-N-acetylmuramoyl-(N-acetylglucosamine)-L-ala-D-glu-meso-2,6-diaminopimeloyl-D-ala-D-ala [cytosol] + Two linked disacharide pentapeptide murein units (uncrosslinked, middle of chain) [periplasm] → H+ [cytosol] + Undecaprenyl diphosphate [cytosol] + Three linked disacharide pentapeptide murein units (uncrosslinked, middle of chain) [periplasm]. Murein polymerizing transglycosylase 2 (three linked units), encoded by WP_058796912.1 or WP_058797317.1 or WP_058797933.1 or (WP_058796912.1 and WP_082669065.1) or (WP_058797317.1 and WP_082669065.1) or (WP_058797933.1 and WP_082669065.1).
- Three linked disacharide pentapeptide murein units (uncrosslinked, middle of chain) → 2 D-Alanine + Three disacharide linked murein units (pentapeptide crosslinked tetrapeptide (A2pm->D-ala) tetrapeptide corsslinked tetrapeptide (A2pm->D-ala)) (middle of chain) in the periplasm. Murein crosslinking transpeptidase 1A:(A2pm->D-ala) (periplasm), encoded by WP_058796030.1 or WP_058796501.1 or WP_058796912.1 or WP_058797317.1.
- H2O + Three disacharide linked murein units (pentapeptide crosslinked tetrapeptide (A2pm->D-ala) tetrapeptide corsslinked tetrapeptide (A2pm->D-ala)) (middle of chain) → D-Alanine + Three disacharide linked murein units (tetrapeptide crosslinked tetrapeptide (A2pm->D-ala) & tetrapeptide corsslinked tetrapeptide (A2pm->D-ala)) (middle of chain) in the periplasm. Murein D,D-carboxypeptidase (murein5px4px4p) (periplasm) (EC 3.4.16.4), encoded by PRUB_RS16940 [WP_040644641_1].

Genes: WP_058796030.1, WP_058796501.1, WP_058796912.1, WP_058797317.1, PRUB_RS16940, WP_058797933.1, WP_082669065.1

Subsystem: Murein Biosynthesis